Organism: Candidatus Bathyarchaeota archaeon, genome GCA_020341775.1 (Other_Archaea); 1 of 12 orthologous groups of one pathway present.

- TadC, Flp/Tad pilus assembly platform protein TadC (COG2064): JSW72_06665 (UCB59802.1, 272 aa)
Not found in this genome: CpaA (COG4960), CpaB (COG3745), CpaC (COG4964), CpaE (COG4963), CpaF (COG4962), Flp (COG3847), RcpB (COG6008), TadB (COG4965), TadD (COG5010), TadE (COG4961), TadF (COG6007)

Pathway or system: Flp/Tad pili.
